# Glycosylphosphatidylinositol (GPI)-anchor biosynthesis - Anopheles marshallii
KEGG pathway amrs00563
Organism: Anopheles marshallii (Eukaryotes > Animals > Insects > Diptera)
Genes are placed on KEGG's reference pathway by orthology. The organism may not use every step.
Only part of this genome's gene assignments is listed here.
Class: Metabolism > Glycan biosynthesis and metabolism

Cell surface proteins can be attached to the cell membrane via the glycolipid structure called glycosylphosphatidylinositol (GPI) anchor. Hundreds of GPI-anchored proteins have been identified in many eukaryotes ranging from protozoa and fungi to mammals. All protein-linked GPI anchors share a common core structure, characterized by the substructure Man (a1-4) GlcN (a1-6) myo-inositol-1P-lipid. Biosynthesis of GPI anchors proceeds in three stages: (i) preassembly of a GPI precursor in the ER membrane, (ii) attachment of the GPI to the C-terminus of a newly synthesized protein in the lumen of the ER, and (iii) lipid remodeling and/or carbohydrate side-chain modifications in the ER and the Golgi. Defects of GPI anchor biosynthesis gene result in a genetic disorder, paroxysmal nocturnal hemoglobinuria.

## GPI-anchor remodeling (module M00983, complete in this genome)
1) C22970 => C22971. C22970 + H2O <=> C22971 + Hexadecanoic acid (R13398, EC 3.-.-.-). Catalysed by GPI inositol-deacylase: 128709191.
2) C22971 => C22963. C22971 + H2O <=> C22963 + Ethanolamine phosphate (R13399, EC 3.1.-.-). Catalysed by ethanolamine phosphate phosphodiesterase: PGAP5 (128713891).
3) C22963 => C22964. C22963 + H2O <=> C22964 + Unsaturated fatty acid (R13394, EC 3.1.1.-). Catalysed by post-GPI attachment to proteins factor 3: PGAP3 (128714239).
4) C22964 => C22965. C22964 + Stearoyl-CoA <=> C22965 + CoA (R13396, EC 2.3.1.-). Catalysed by post-GPI attachment to proteins factor 2: 128714181.

## GPI-anchor biosynthesis, core oligosaccharide (module M00065, partly present)
1) 1-Phosphatidyl-D-myo-inositol => (GlcNAc)1 (Ino-P)1. UDP-N-acetyl-D-glucosamine + 1-Phosphatidyl-D-myo-inositol <=> UDP + G00143 (R05916, EC 2.4.1.198). Catalysed by phosphatidylinositol N-acetylglucosaminyltransferase subunit A: PIG-A (128707306); phosphatidylinositol N-acetylglucosaminyltransferase subunit H: PIG-H (128708671); phosphatidylinositol N-acetylglucosaminyltransferase subunit C: PIG-C (128714418); phosphatidylinositol N-acetylglucosaminyltransferase subunit Q: PIG-Q (128716970); phosphatidylinositol N-acetylglucosaminyltransferase subunit P: PIG-P (128708023); dolichol phosphate-mannose biosynthesis regulatory protein: Dpm2 (128712900).
2) (GlcNAc)1 (Ino-P)1 => (GlcN)1 (Ino-P)1. G00143 + H2O <=> G00144 + Acetate (R05917, EC 3.5.1.89). Catalysed by N-acetylglucosaminylphosphatidylinositol deacetylase: PIG-L (128710419).
3) (GlcN)1 (Ino-P)1 => (GlcN)1 (Ino(acyl)-P)1. Reaction R05918.
4) (GlcN)1 (Ino(acyl)-P)1 => (GlcN)1 (Ino(acyl)-P)1 (Man)1. Dolichyl phosphate D-mannose + G00145 <=> Dolichyl phosphate + G00146 (R05919, EC 2.4.1.-). Catalysed by GPI mannosyltransferase 1 subunit M: PIG-M (128709130); GPI mannosyltransferase 1 subunit X: PIG-X (128714437).
5) (GlcN)1 (Ino(acyl)-P)1 (Man)1 <=> (GlcN)1 (Ino(acyl)-P)1 (Man)2. G00146 + Dolichyl phosphate D-mannose <=> G13128 + Dolichyl phosphate (R12350, EC 2.4.1.-). Catalysed by GPI mannosyltransferase 2: PIG-V (128707728).
6) (GlcN)1 (Ino(acyl)-P)1 (Man)2 <=> (GlcN)1 (Ino(acyl)-P)1 (Man)2 (EtN)1 (P)1. G13128 + Phosphatidylethanolamine <=> G00148 + 1,2-Diacyl-sn-glycerol (R12351, EC 2.7.-.-). Catalysed by GPI ethanolamine phosphate transferase 1: PIG-N (128706862).
7) (GlcN)1 (Ino(acyl)-P)1 (Man)2 (EtN)1 (P)1 => (GlcN)1 (Ino(acyl)-P)1 (Man)3 (EtN)1 (P)1. Dolichyl phosphate D-mannose + G00148 <=> Dolichyl phosphate + G00149 (R05922, EC 2.4.1.-). Catalysed by GPI mannosyltransferase 3: PIG-B (128709894).
8) (GlcN)1 (Ino(acyl)-P)1 (Man)3 (EtN)1 (P)1 => (GlcN)1 (Ino(acyl)-P)1 (Man)3 (EtN)2 (P)2. Phosphatidylethanolamine + G00149 <=> 1,2-Diacyl-sn-glycerol + G13044 (R08107, EC 2.7.-.-). Catalysed by GPI ethanolamine phosphate transferase 2/3 subunit F: PIG-F (128714709); GPI ethanolamine phosphate transferase 3 subunit O: PIG-O (128714105).
9) (GlcN)1 (Ino(acyl)-P)1 (Man)3 (EtN)2 (P)2 => (GlcN)1 (Ino(acyl)-P)1 (Man)3 (EtN)3 (P)3. Phosphatidylethanolamine + G13044 <=> 1,2-Diacyl-sn-glycerol + G13152 (R12702, EC 2.7.-.-). Catalysed by GPI ethanolamine phosphate transferase 2/3 subunit F: PIG-F; ethanolamine phosphate transferase 2 subunit G: PIG-G (128713897).

## Further reactions
Dolichyl phosphate D-mannose + (GlcN)1 (Ino(acyl)-P)1 (Man)3 (EtN)1 (P)1 => (GlcN)1 (Ino(acyl)-P)1 (Man)4 (EtN)1 (P)1. Dolichyl phosphate D-mannose + G00149 <=> Dolichyl phosphate + G00140 (R07129, EC 2.4.1.-). Catalysed by GPI mannosyltransferase 4: PIG-Z (128708637).
(GlcN)1 (Ino(acyl)-P)1 (Man)4 (EtN)1 (P)1 + Phosphatidylethanolamine => (GlcN)1 (Ino(acyl)-P)1 (Man)4 (EtN)2 (P)2. Phosphatidylethanolamine + G00140 <=> 1,2-Diacyl-sn-glycerol + G00141 (R05923, EC 2.7.-.-). Catalysed by GPI ethanolamine phosphate transferase 2/3 subunit F: PIG-F; GPI ethanolamine phosphate transferase 3 subunit O: PIG-O.
(GlcN)1 (Ino(acyl)-P)1 (Man)4 (EtN)2 (P)2 + Phosphatidylethanolamine => (GlcN)1 (Ino(acyl)-P)1 (Man)4 (EtN)3 (P)3. Phosphatidylethanolamine + G00141 <=> 1,2-Diacyl-sn-glycerol + G00151 (R05924, EC 2.7.-.-). Catalysed by GPI ethanolamine phosphate transferase 2/3 subunit F: PIG-F; ethanolamine phosphate transferase 2 subunit G: PIG-G.
C22972 => Hexadecanoic acid + C22966. C22972 + H2O <=> C22966 + Hexadecanoic acid (R12687, EC 3.-.-.-). Catalysed by GPI inositol-deacylase: 128709191.
C22966 => C22967. C22966 + H2O <=> C22967 + Unsaturated fatty acid (R13395, EC 3.1.1.-). Catalysed by post-GPI attachment to proteins factor 3: PGAP3.

## Other genes on the map
GAA1 (128707561): GPI-anchor transamidase subunit GAA1 [K05289]
PIG-K (128715652): GPI-anchor transamidase subunit K [K05290]
PIG-S (128706918): GPI-anchor transamidase subunit S [K05291]
PIG-T (128713868): GPI-anchor transamidase subunit T [K05292]
PIG-U (128713742): GPI-anchor transamidase subunit U [K05293]

## Modules complete in this genome
GPI-anchor remodeling (M00983)
